Protein neddylation in Golovinomyces cichoracearum

Class: Protein modification. Proteins placed by automatic annotation (unreviewed entries).

Other members. Genes: GcM3_190047 (A0A420HI36), GcM3_040008 (A0A420J2H3)
